Organism: Weissella koreensis. Proteins placed by automatic annotation (unreviewed entries).

Sub-pathway: D-alanine from L-alanine
Step 1 of 1: alanine racemase (EC 5.1.1.1). Genes: alr (FY536_02385, A0A7H1ML53)
  L-alanine = D-alanine [RHEA:20249]

Pathway: D-alanine biosynthesis (amino-acid biosynthesis) in Weissella koreensis.
